Nucleotide Metabolism in Borreliella garinii CIP 103362
Subsystem of EMBL GEMs Borreliella garinii CIP 103362, a genome-scale metabolic model of Borreliella garinii CIP 103362. It holds 3 reactions and 2 genes.
The model file names no subsystems; reactions are grouped by the subsystem or pathway that their identifiers have in BiGG, VMH, KEGG or MetaCyc, so a group may be only a fragment of its pathway.

1. Adenylate kinase (Inorganic triphosphate) (ADK2), EC 2.7.4.3
   AMP + Inorganic triphosphate <-> ADP + Diphosphate  (cytosol)
   Genes: WP_075226382.1

2. CMP deaminase (CMPDAi), EC 3.5.4.12
   CMP + H+ + H2O -> Ammonium + UMP  (cytosol)

3. CTP synthase  NH3 (CTPS1), EC 6.3.4.2
   ATP + Ammonium + UTP -> ADP + CTP + 2 H+ + Phosphate  (cytosol)
   Genes: WP_029346461.1

Genes: WP_075226382.1, WP_029346461.1